Organism: Zea mays B73
Source: MaizeGDB_E2P2_B73 E2P2 pathway table (computationally predicted pathway/genome database)

Steps:
1. benzyl alcohol + benzoyl-CoA => benzyl benzoate + coenzyme A (EC 2.3.1.196)
   enzyme: benzyl alcohol O-benzoyltransferase, encoded by Zm00001eb025740, Zm00001eb026070, Zm00001eb026110, Zm00001eb088220, Zm00001eb112980, Zm00001eb167070, Zm00001eb176400, Zm00001eb227640, Zm00001eb379330, Zm00001eb387170, Zm00001eb387190

Genes (11): Zm00001eb025740, Zm00001eb026070, Zm00001eb026110, Zm00001eb088220, Zm00001eb112980, Zm00001eb167070, Zm00001eb176400, Zm00001eb227640, Zm00001eb379330, Zm00001eb387170, Zm00001eb387190

This is the pathway benzoate biosynthesis I (CoA-dependent, β-oxidative)

Identifier: PWY-6443
Synonyms: benzoic acid biosynthesis
Pathway class: Benzoate Biosynthesis
Linked pathways: L-phenylalanine -> L-phenylalanine biosynthesis II

Summary (from the reference record of this pathway):
General Background Benzoic acid, derived from phenylalanine, is a precuror to several important benzenoid compounds, including floral scent constituents, such as phenylethylbenzoate, benzylbenzoate methylbenzoate [PMID 15286288, 12884048, 12226525, 12361714]; the defense signaling compounds salicylic acid (SA) and its derivatives [PMID 19400653, 19820324], and a number of pharmacologically active compounds, such as taxol [PMID 11095755] (rev in [PMID 16600669]). An important step in the creation of benzoic acid is the cleavage of two carbon atoms from the 3-carbon side-chain present on trans-cinnamic acid. At least three different chain-shortening routes have been proposed in plants [PMID 15286288] and there is evidence that a subset of the different pathways may operate in individual species, and may differentially contribute to benzoic acid biosynthesis within each species. For example, Petunia x hybrida has at least two pathways present (this pathway and benzoate biosynthesis II (CoA-independent, non-β-oxidative)), whereas cucumber (Cucumis sativus) and Nicotiana attenuata seem to lack the benzoate biosynthesis II (CoA-independent, non-β-oxidative) variant [PMID 11219576] and Hypericum androsaemum relies on a third pathway (benzoate biosynthesis III (CoA-dependent, non-β-oxidative)) that incorporates elements of the other two variants. A greater understanding of the metabolic pathways involved in benzoic acid biosynthesis may contribute to genetic engineering efforts aimed at altering floral scents, modifying SA-based defense responses, and increasing the production of pharmaceutically important compounds [PMID 17234289, 17511599]. Although benzoate biosynthesis has been primarily studied in plants, there is evidence that Streptomyces maritimus bacteria make benzoyl-CoA using the early steps in the benzoate biosynthesis I (CoA-dependent, β-oxidative) pathway [PMID 12502351]. About This Pathway Following the initial activation of trans-cinnamic acid with CoA, the next three steps of this pathway are expected to share similarities with the β-oxidation process involved in fatty acid metabolism. These reactions, from (E)-cinnamoyl-CoA to benzoyl-CoA will likely require the sequential activities of an enoyl-CoA hydratase, a dehydrogenase, and a thiolase [PMID 15286288]. Benzoyl-CoA can then be used to produce benzoate through at least two different routes. In petunia, the BPBT enzyme that catalyzes the formation of the volatile intermediate benzylbenzoate has been characterized [PMID 17194766, 15286288]. Benzylbenzoate can be used to produce benzoate through the activity of an esterase. Alternatively, a thioesterase may perform the conversion from benzoyl-CoA to benzoate in one step. Although many of the enzymes that are predicted to participate in this pathway have not yet been cloned or characterized in plants, radiotracer studies provide strong evidence for some of the early [PMID 11219576] and later steps in the pathway [PMID 11219576, 19659733]. The identification of two enzymes from petunia that work late in the pathway provide additional support [PMID 15286288, 19659733]. Given the importance of the many compounds that can be derived from benzoic acid, it is not surprising that the biosynthesis of benzoate is regulated [PMID 11219576], for example, by changes in the level of transcript expression for the BPBT and KAT1 enzymes [PMID 15286288, 19659733].
